A KEGG organism pathway
Organism: Pseudobacillus badius (Prokaryotes > Bacteria > Bacilli > Pseudobacillus)
The steps and any description are KEGG's general ones. This genome's genes are matched to them by orthology.

Genes
  secY (K7T73_00770): preprotein translocase subunit SecY [K03076]
  secE (K7T73_00595): preprotein translocase subunit SecE [K03073]
  secG (K7T73_17055): preprotein translocase subunit SecG [K03075]
  secDF (K7T73_13835): protein translocase subunit SecDF [K12257]
  yajC (K7T73_13860): preprotein translocase subunit YajC [K03210]
  yidC (K7T73_07910): membrane protein insertase YidC [K03217]
  spoIIIJ (K7T73_19895): YidC family membrane integrase SpoIIIJ [K03217]
  secA (K7T73_17435): preprotein translocase subunit SecA [K03070; EC 7.4.2.8]
  secA2 (K7T73_17940): accessory Sec system translocase SecA2 [K03070; EC 7.4.2.8]
  ffh (K7T73_06090): signal recognition particle protein [K03106; EC 3.6.5.4]
  ffs (K7T73_00115): signal recognition particle sRNA large type [K01983]
  ftsY (K7T73_06080): signal recognition particle-docking protein FtsY [K03110]
  K7T73_01945: twin-arginine translocase TatA/TatE family subunit [K03116]
  tatA (K7T73_02810): twin-arginine translocase TatA/TatE family subunit [K03116]
  K7T73_03690: twin-arginine translocase TatA/TatE family subunit [K03116]
  tatC (K7T73_01950): twin-arginine translocase subunit TatC [K03118]
  tatC (K7T73_02815): twin-arginine translocase subunit TatC [K03118]
  lepB (K7T73_06125): signal peptidase I [K03100; EC 3.4.21.89]
  lepB (K7T73_21485): signal peptidase I [K03100; EC 3.4.21.89]
  lspA (K7T73_05865): signal peptidase II [K03101; EC 3.4.23.36]

This pathway is Protein export - Pseudobacillus badius.
KEGG pathway bbad03060
Class: Genetic Information Processing > Folding, sorting and degradation
